Pavir.6KG273500 targets
Panicum virgatum, PlantRegMap

Method: promoter motif matches that lie in conserved elements or pass the FunTFBS conservation filter

Targets with a functional binding site (FunTFBS) (73):
Pavir.2KG390700, Pavir.9KG350100, Pavir.8KG217400, Pavir.5KG582400, Pavir.4KG362300, Pavir.2KG481900, Pavir.5NG270200, Pavir.6KG352400, Pavir.1NG245000, Pavir.8NG129200, Pavir.2NG371800, Pavir.9NG335300, Pavir.9NG288000, Pavir.2KG361100, Pavir.5NG444600, Pavir.6NG273100, Pavir.6KG162800, Pavir.9NG032300, Pavir.6KG209400, Pavir.9NG830700, Pavir.6KG082700, Pavir.2NG192200, Pavir.3KG239200, Pavir.5NG172600, Pavir.4NG060700,
Pavir.8KG211000, Pavir.9KG439100, Pavir.9KG385900, Pavir.5KG620900, Pavir.3KG208900, Pavir.9NG321200, Pavir.6NG284300, Pavir.5NG158300, Pavir.J191100, Pavir.6KG399000, Pavir.1KG165000, Pavir.4KG339700, Pavir.9KG495700, Pavir.9NG245600, Pavir.8KG022000, Pavir.9NG382900, Pavir.7NG304600, Pavir.2NG403500, Pavir.5KG456000, Pavir.2KG326700, Pavir.2NG394900, Pavir.3KG141000, Pavir.2NG215400, Pavir.5NG335200, Pavir.7NG329400,
Pavir.J605100, Pavir.1KG305800, Pavir.6KG096000, Pavir.5KG496200, Pavir.7NG373700, Pavir.6KG367100, Pavir.2KG475100, Pavir.7KG338300, Pavir.2NG415900, Pavir.5NG165300, Pavir.5NG132000, Pavir.2NG551300, Pavir.8KG103700, Pavir.2NG168100, Pavir.8KG038600, Pavir.2KG572000, Pavir.6NG186900, Pavir.6KG059100, Pavir.2NG306700, Pavir.7KG410000, Pavir.7NG015700, Pavir.9KG404600, Pavir.3KG042200

Targets with a motif in a conserved element (413):
Pavir.1KG027600, Pavir.1KG038400, Pavir.1KG065600, Pavir.1KG066700, Pavir.1KG073700, Pavir.1KG104000, Pavir.1KG140200, Pavir.1KG162300, Pavir.1KG163200, Pavir.1KG200400, Pavir.1KG223000, Pavir.1KG224500, Pavir.1KG226700, Pavir.1KG230100, Pavir.1KG304900, Pavir.1KG325100, Pavir.1KG402900, Pavir.1KG417200, Pavir.1KG420300, Pavir.1KG444700, Pavir.1KG475600, Pavir.1KG486100, Pavir.1KG518200, Pavir.1KG522000, Pavir.1KG527300,
Pavir.1KG529100, Pavir.1KG544900, Pavir.1NG011400, Pavir.1NG017000, Pavir.1NG039900, Pavir.1NG042900, Pavir.1NG045500, Pavir.1NG080400, Pavir.1NG095300, Pavir.1NG181600, Pavir.1NG186400, Pavir.1NG203200, Pavir.1NG210000, Pavir.1NG235700, Pavir.1NG252600, Pavir.1NG262700, Pavir.1NG289600, Pavir.1NG356000, Pavir.1NG376900, Pavir.1NG379200, Pavir.1NG380600, Pavir.1NG381300, Pavir.1NG412200, Pavir.1NG433400, Pavir.1NG434500,
Pavir.1NG454500, Pavir.1NG481900, Pavir.1NG486200, Pavir.1NG519000, Pavir.1NG559000, Pavir.1NG560000, Pavir.2KG037800, Pavir.2KG042900, Pavir.2KG223100, Pavir.2KG228600, Pavir.2KG238100, Pavir.2KG265900, Pavir.2KG299800, Pavir.2KG302200, Pavir.2KG312500, Pavir.2KG389200, Pavir.2KG399900, Pavir.2KG401100, Pavir.2KG433500, Pavir.2KG494700, Pavir.2KG526900, Pavir.2KG536900, Pavir.2KG586100, Pavir.2NG011400, Pavir.2NG025800,
Pavir.2NG027900, Pavir.2NG054100, Pavir.2NG054800, Pavir.2NG063700, Pavir.2NG106500, Pavir.2NG117700, Pavir.2NG203300, Pavir.2NG214100, Pavir.2NG220900, Pavir.2NG234200, Pavir.2NG239200, Pavir.2NG240500, Pavir.2NG289600, Pavir.2NG354400, Pavir.2NG393800, Pavir.2NG429800, Pavir.2NG444700, Pavir.2NG477600, Pavir.2NG485200, Pavir.2NG510500, Pavir.2NG577400, Pavir.2NG617400, Pavir.2NG625800, Pavir.2NG639500, Pavir.3KG020000,
Pavir.3KG051400, Pavir.3KG067700, Pavir.3KG130800, Pavir.3KG176700, Pavir.3KG184700, Pavir.3KG206800, Pavir.3KG224300, Pavir.3KG277700, Pavir.3KG289500, Pavir.3KG318700, Pavir.3KG336600, Pavir.3KG339000, Pavir.3KG339100, Pavir.3KG346600, Pavir.3KG364400, Pavir.3KG389100, Pavir.3KG405900, Pavir.3KG443600, Pavir.3KG458300, Pavir.3KG460000, Pavir.3KG476600, Pavir.3KG497000, Pavir.3KG536700, Pavir.3KG553300, Pavir.3KG568400,
Pavir.3NG027800, Pavir.3NG088500, Pavir.3NG115800, Pavir.3NG115900, Pavir.3NG139300, Pavir.3NG150900, Pavir.3NG185400, Pavir.3NG185500, Pavir.3NG273400, Pavir.3NG300000, Pavir.4KG021400, Pavir.4KG063500, Pavir.4KG106200, Pavir.4KG124400, Pavir.4KG139600, Pavir.4KG177700, Pavir.4KG193300, Pavir.4KG195400, Pavir.4KG195500, Pavir.4KG223000, Pavir.4KG237900, Pavir.4KG255100, Pavir.4KG264600, Pavir.4KG313700, Pavir.4KG315000,
Pavir.4NG023800, Pavir.4NG077500, Pavir.4NG108900, Pavir.4NG133700, Pavir.4NG146300, Pavir.4NG164600, Pavir.4NG164700, Pavir.4NG204900, Pavir.4NG285000, Pavir.4NG292800, Pavir.5KG039200, Pavir.5KG052400, Pavir.5KG055600, Pavir.5KG062600, Pavir.5KG083700, Pavir.5KG088700, Pavir.5KG126400, Pavir.5KG229600, Pavir.5KG318200, Pavir.5KG321200, Pavir.5KG330500, Pavir.5KG331000, Pavir.5KG372200, Pavir.5KG420500, Pavir.5KG426100,
Pavir.5KG457300, Pavir.5KG460200, Pavir.5KG473700, Pavir.5KG473800, Pavir.5KG514700, Pavir.5KG547900, Pavir.5KG553000, Pavir.5KG554500, Pavir.5KG586000, Pavir.5KG596500, Pavir.5KG596600, Pavir.5KG603300, Pavir.5KG603400, Pavir.5KG606300, Pavir.5KG613300, Pavir.5KG649200, Pavir.5KG649300, Pavir.5KG652200, Pavir.5KG677300, Pavir.5KG683200, Pavir.5KG691000, Pavir.5KG706900, Pavir.5KG729200, Pavir.5KG731200, Pavir.5KG767100,
Pavir.5KG773700, Pavir.5NG016000, Pavir.5NG062200, Pavir.5NG068400, Pavir.5NG088800, Pavir.5NG089400, Pavir.5NG123700, Pavir.5NG144500, Pavir.5NG152200, Pavir.5NG205300, Pavir.5NG205700, Pavir.5NG214200, Pavir.5NG214600, Pavir.5NG281700, Pavir.5NG284800, Pavir.5NG312000, Pavir.5NG316900, Pavir.5NG319400, Pavir.5NG406700, Pavir.5NG407400, Pavir.5NG424600, Pavir.5NG552900, Pavir.5NG569400, Pavir.5NG569500, Pavir.5NG623900,
Pavir.6KG032800, Pavir.6KG113100, Pavir.6KG115300, Pavir.6KG127100, Pavir.6KG144500, Pavir.6KG227700, Pavir.6KG279900, Pavir.6KG299300, Pavir.6KG331900, Pavir.6KG336100, Pavir.6KG342000, Pavir.6KG343400, Pavir.6KG382500, Pavir.6NG131700, Pavir.6NG143400, Pavir.6NG147700, Pavir.6NG170700, Pavir.6NG238800, Pavir.6NG243500, Pavir.6NG266500, Pavir.6NG266700, Pavir.6NG285300, Pavir.6NG351200, Pavir.6NG352600, Pavir.7KG002500,
Pavir.7KG029000, Pavir.7KG083900, Pavir.7KG137900, Pavir.7KG147600, Pavir.7KG240400, Pavir.7KG257200, Pavir.7KG269500, Pavir.7KG273600, Pavir.7KG298700, Pavir.7KG329200, Pavir.7KG339900, Pavir.7KG373400, Pavir.7KG377100, Pavir.7KG396200, Pavir.7KG404400, Pavir.7NG062400, Pavir.7NG164300, Pavir.7NG210800, Pavir.7NG215700, Pavir.7NG257500, Pavir.7NG277900, Pavir.7NG311300, Pavir.7NG313900, Pavir.7NG315400, Pavir.7NG397000,
Pavir.7NG432700, Pavir.8KG031700, Pavir.8KG121100, Pavir.8KG127200, Pavir.8KG148800, Pavir.8KG155900, Pavir.8KG218900, Pavir.8KG292000, Pavir.8KG313000, Pavir.8KG394800, Pavir.8KG397300, Pavir.8NG020700, Pavir.8NG231100, Pavir.8NG232300, Pavir.8NG238100, Pavir.8NG291700, Pavir.8NG326200, Pavir.9KG002400, Pavir.9KG029100, Pavir.9KG031900, Pavir.9KG035200, Pavir.9KG068500, Pavir.9KG081500, Pavir.9KG110100, Pavir.9KG128600,
Pavir.9KG131000, Pavir.9KG172400, Pavir.9KG191000, Pavir.9KG225500, Pavir.9KG307700, Pavir.9KG313200, Pavir.9KG379800, Pavir.9KG400200, Pavir.9KG412900, Pavir.9KG464500, Pavir.9KG482600, Pavir.9KG487900, Pavir.9KG502800, Pavir.9KG506200, Pavir.9KG510900, Pavir.9KG516300, Pavir.9KG533600, Pavir.9KG533900, Pavir.9KG537800, Pavir.9KG539200, Pavir.9KG544200, Pavir.9KG552900, Pavir.9KG565200, Pavir.9KG568400, Pavir.9KG571800,
Pavir.9KG582300, Pavir.9KG601600, Pavir.9KG608300, Pavir.9KG631100, Pavir.9KG635500, Pavir.9KG644900, Pavir.9KG645000, Pavir.9NG001500, Pavir.9NG007200, Pavir.9NG012200, Pavir.9NG018300, Pavir.9NG028600, Pavir.9NG060600, Pavir.9NG063600, Pavir.9NG071300, Pavir.9NG089000, Pavir.9NG104300, Pavir.9NG105900, Pavir.9NG106800, Pavir.9NG122500, Pavir.9NG124200, Pavir.9NG154100, Pavir.9NG159100, Pavir.9NG182800, Pavir.9NG183700,
Pavir.9NG183800, Pavir.9NG190600, Pavir.9NG196000, Pavir.9NG198600, Pavir.9NG250000, Pavir.9NG273200, Pavir.9NG275400, Pavir.9NG297100, Pavir.9NG309300, Pavir.9NG393400, Pavir.9NG401100, Pavir.9NG441900, Pavir.9NG459100, Pavir.9NG460900, Pavir.9NG472000, Pavir.9NG474700, Pavir.9NG493000, Pavir.9NG534900, Pavir.9NG543300, Pavir.9NG651400, Pavir.9NG656200, Pavir.9NG662900, Pavir.9NG678100, Pavir.9NG699200, Pavir.9NG701700,
Pavir.9NG732700, Pavir.9NG732800, Pavir.9NG757900, Pavir.9NG772200, Pavir.9NG793000, Pavir.9NG794200, Pavir.9NG812300, Pavir.9NG813600, Pavir.9NG814200, Pavir.9NG818000, Pavir.9NG842000, Pavir.9NG843500, Pavir.9NG846400, Pavir.J004700, Pavir.J011800, Pavir.J042200, Pavir.J137800, Pavir.J161300, Pavir.J169400, Pavir.J181700, Pavir.J188900, Pavir.J229000, Pavir.J269700, Pavir.J281000, Pavir.J322800,
Pavir.J437400, Pavir.J450200, Pavir.J459900, Pavir.J478300, Pavir.J489700, Pavir.J493600, Pavir.J496000, Pavir.J499200, Pavir.J500900, Pavir.J581900, Pavir.J590700, Pavir.J599000, Pavir.J754000
